Folate metabolism in Neisseria sicca VK64
Subsystem of AGORA2 Neisseria sicca VK64, a genome-scale metabolic model of Neisseria sicca VK64, version 2.01. It holds 21 reactions and 14 genes.
Reactions are grouped by the subsystem they have in other AGORA2 strains.

reaction | equation | compartment | EC | gene rule | PMID
ADCS: 4-amino-4-deoxychorismate synthase | chorismate + L-glutamine -> 4-amino-4-deoxychorismate + L-glutamate | cytoplasm | 2.6.1.85 | HMPREF1051_RS08500 or HMPREF1051_RS08500 or HMPREF1051_RS07180 | -
ADCL: 4-aminobenzoate synthase | 4-amino-4-deoxychorismate -> 4-Aminobenzoate + proton + Pyruvate | cytoplasm | 4.1.3.38 | HMPREF1051_RS07180 | -
DHPS: dihydropteroate synthase | 2-Amino-4-hydroxy-6-hydroxymethyl-7,8-dihydropteridine + 4-Aminobenzoate -> Dihydropteroate + Water | cytoplasm | 2.5.1.15 | HMPREF1051_RS00970 | -
DHFS: dihydrofolate synthase | ATP + Dihydropteroate + L-glutamate -> ADP + 7,8-Dihydrofolate + proton + hydrogenphosphate | cytoplasm | 6.3.2.12 | HMPREF1051_RS12470 and HMPREF1051_RS12470 | -
DHFOR2: dihydrofolate reductase | 7,8-Dihydrofolate + Nicotinamide adenine dinucleotide phosphate <-> Folate + Nicotinamide adenine dinucleotide phosphate - reduced | cytoplasm | 1.5.1.3 | HMPREF1051_RS01665 | -
DHFR: Dihydrofolate Reductase | 7,8-Dihydrofolate + proton + Nicotinamide adenine dinucleotide phosphate - reduced <-> Nicotinamide adenine dinucleotide phosphate + 5,6,7,8-Tetrahydrofolate | cytoplasm | 1.5.1.3 | HMPREF1051_RS01665 | -
FPGS_tm: TetrahydrofolateL-glutamate gamma-ligase (ADP-forming) | ATP + L-glutamate + 5,6,7,8-Tetrahydrofolate -> ADP + proton + hydrogenphosphate + Tetrahydrofolyl-[Glu](2) | cytoplasm | 6.3.2.17 | HMPREF1051_RS12470 and HMPREF1051_RS12470 | -
FTHFL: Formate-Tetrahydrofolate Ligase | ATP + Formate + 5,6,7,8-Tetrahydrofolate -> 10-Formyltetrahydrofolate + ADP + hydrogenphosphate | cytoplasm | 6.3.2.17 | HMPREF1051_RS10980 | -
FPGS7: Folylpolyglutamate Synthetase (10Fthf) | 10-Formyltetrahydrofolate + ATP + 4 L-glutamate -> 10-formyltetrahydrofolate-[Glu](5) + ADP + 3 Water + proton + hydrogenphosphate | cytoplasm | 6.3.2.17 | HMPREF1051_RS12470 and HMPREF1051_RS12470 | -
MTHFC: Methenyltetrahydrofolate Cyclohydrolase | Water + 5,10-Methenyltetrahydrofolate <-> 10-Formyltetrahydrofolate + proton | cytoplasm | 3.5.4.9 | HMPREF1051_RS10980 or (HMPREF1051_RS07320 and HMPREF1051_RS07320) | -
FOLD3: dihydropteroate synthase | 2-Amino-4-hydroxy-6-hydroxymethyl-7,8-dihydropteridine diphosphate + 4-Aminobenzoate -> Dihydropteroate + Diphosphate | cytoplasm | 2.5.1.15 | HMPREF1051_RS00970 | -
AKP1: alkaline phosphatase (Dihydroneopterin) | 7,8-dihydroneopterin 3-triphosphate(4-) + 3 Water -> Dihydroneopterin + 2 proton + 3 hydrogenphosphate | cytoplasm | 3.1.3.1 | HMPREF1051_RS11530 or HMPREF1051_RS11525 | -
DHNPA: dihydroneopterin aldolase | Dihydroneopterin -> 2-Amino-4-hydroxy-6-hydroxymethyl-7,8-dihydropteridine + glycolaldehyde | cytoplasm | 4.1.2.25 | HMPREF1051_RS00560 | -
HPPK: 2-amino-4-hydroxy-6-hydroxymethyldihydropteridine diphosphokinase | 2-Amino-4-hydroxy-6-hydroxymethyl-7,8-dihydropteridine + ATP -> 2-Amino-4-hydroxy-6-hydroxymethyl-7,8-dihydropteridine diphosphate + AMP + proton | cytoplasm | 2.7.6.3 | HMPREF1051_RS00815 | -
FTHFCL: 5-Formethyltetrahydrofolate Cyclo-Ligase | 5-formyltetrahydrofolate(2-) + ATP -> ADP + 5,10-Methenyltetrahydrofolate + hydrogenphosphate | cytoplasm | 6.3.3.2 | HMPREF1051_RS04650 | -
MTHFD: Methylenetetrahydrofolate Dehydrogenase (NADP) | 5,10-Methylenetetrahydrofolate + Nicotinamide adenine dinucleotide phosphate <-> 5,10-Methenyltetrahydrofolate + Nicotinamide adenine dinucleotide phosphate - reduced | cytoplasm | 1.5.1.5 | HMPREF1051_RS07320 and HMPREF1051_RS07320 | -
METFR: methylenetetrahydrofolate reductase NADPH2 | 5-Methyltetrahydrofolate + Nicotinamide adenine dinucleotide phosphate <-> 2 proton + 5,10-Methylenetetrahydrofolate + Nicotinamide adenine dinucleotide phosphate - reduced | cytoplasm | 1.5.1.20 | HMPREF1051_RS03285 | -
r0120: GTP 7, 8-8, 9-Dihydrolase | GTP + Water -> Formamidopyrimidine nucleoside triphosphate | cytoplasm | 3.5.4.16 | HMPREF1051_RS00120 | -
r0775: Formamidopyrimidine Nucleoside Triphosphate 7, 8-8, 9-Dihydrolase | Formamidopyrimidine nucleoside triphosphate + Water -> 2,5-Diaminopyrimidine nucleoside triphosphate + Formate + proton | cytoplasm | 3.5.4.16 | HMPREF1051_RS00120 | -
r0777: GTP 7, 8-8, 9-Dihydrolase | 2,5-Diaminopyrimidine nucleoside triphosphate -> 2,5-Diamino-6-(5-triphosphoryl-3,4-trihydroxy-2-oxopentyl)- amino-4-oxopyrimidine | cytoplasm | 3.5.4.16 | HMPREF1051_RS00120 | -
r0708: 2-Amino-4-Hydroxy-6- (Erythro-1, 2, 3-Trihydroxypropyl) Dihydropteridine Triphosphate 7, 8-8, 9-Dihydrolase | 7,8-dihydroneopterin 3-triphosphate(4-) + Water -> 2,5-Diamino-6-(5-triphosphoryl-3,4-trihydroxy-2-oxopentyl)- amino-4-oxopyrimidine | cytoplasm | 3.5.4.16 | HMPREF1051_RS00120 | -